Organism: Solanum lycopersicum
Source: TomatoCyc table of 20230103 (computationally predicted pathway/genome database)

Reaction steps:
1. (2E,6E)-farnesyl diphosphate => (-)-β-elemene + diphosphate (EC 4.2.3)
   no enzyme is linked to this step in the database
2. (2E,6E)-farnesyl diphosphate => α-humulene + diphosphate (EC 4.2.3.104)
   enzyme: α-humulene synthase, encoded by CAHS, Solyc06g059930.4, Solyc09g092470.2
3. (2E,6E)-farnesyl diphosphate => (-)-β-caryophyllene + diphosphate (EC 4.2.3.57)
   enzyme: caryophyllene synthase, encoded by CAHS, Solyc06g059930.4
   follows step 1

Genes (2): TPS12, TPS14

Pathway name: β-caryophyllene biosynthesis

Identifier: PWY-6275
Pathway class: Sesquiterpenoid Biosynthesis
Linked pathways: (2E,6E)-farnesyl diphosphate -> trans, trans-farnesyl diphosphate biosynthesis
Evidence in the reference record: experimental
References: PMID 18574142

Summary (from the reference record of this pathway):
beta-caryophyllene is bicyclic sesquiterpenoid found in the essential oils of Cannabis sativa, Clove and rosemary. The beta-caryophyllene is the first dietary cannabinoid approved by FDA. It selectively binds to the cannabinoid receptor type 1 (CB1) and (CB2). It is used in the treatment regimens of inflamation, pain, osteoporosis and atheroscelerosis [PMID 18574142]. (E)-BCP is identified as a functional nonpsychoactive CB2 receptor ligand in foodstuff and as a macrocyclic antiinflammatory cannabinoid in Cannabis [PMID 18574142]. As a component of clove oil extracted from syzigium, used in herbal medicine to treat pain, it is shown to posses aneasthetic activity [PMID 11482764]. Since it is extensively used as a fragrance chemical in food and cosmetics, its allergen potential was evaluated and shown that it rapidly oxidizes upon exposure to air and the caryophyllene oxide can be a mild skin allergen [PMID 16226832]. The enzyme that catalyzes the cyclization of FPP to form beta-caryophyllene has been characterized from a number of plant species included maize where it has been shown that this trait was lost and regained during cycles of domestication [PMID 18296628].
